Organism: Homo sapiens
Evidence: text mining, prediction, high-throughput screens or automatic expansion of pathway diagrams; not curated as such by hand

Text-mined or predicted regulation:
1. FOXA1 (Hepatocyte nuclear factor 3-alpha) regulates transcription of [this gene product] [ENCODE-proximal, PAZAR, DoRothEA confidence D; PMID 21572391]
2. Transcription factors without a cited paper, each regulates transcription of [this gene product]: CEBPA, CTCF, ESR1, GATA3, HNF4A, MITF, STAT1, TAL1, TFAP2C [PAZAR, DoRothEA confidence D]; EP300, FOS, FOXA2, GTF2F1, JUN, JUND, KAT2A, PRDM1, SMARCA4, STAT3, TAF1, TBP, TCF4, ZZZ3 [ENCODE-proximal]; GATA2 [ENCODE-proximal, PAZAR, DoRothEA confidence D]; KLF6, MYBL2, PAX6 [ReMap, DoRothEA confidence D]

Target: TM4SF1
Identifier: P30408
Protein name: Transmembrane 4 L6 family member 1